One subsystem of Path2Models BMID000000140358, a genome-scale metabolic model of Xanthomonas campestris pv. vesicatoria (strain 85-10): 10 reactions and 12 genes.
The model assigns no subsystems; reactions are grouped by the KEGG pathway of their KEGG reaction, so a group may be only a fragment of its pathway. Arrows are two-way because the pipeline did not curate directions.

1. D-glyceraldehyde-3-phosphate aldose-ketose-isomerase, EC 5.3.1.1
   glycerone phosphate <-> D-glyceraldehyde 3-phosphate  (intracellular)
   Genes: XCV2855 or MetaCyc_GJF8_2947_MONOMER

2. 1D-myo-Inositol 3-phosphate phosphohydrolase, EC 3.1.3.25
   H2O + 1D-myo-inositol 3-phosphate(2-) <-> myo-inositol + phosphate  (intracellular)
   Genes: XCV2582

3. 1D-myo-Inositol 4-phosphate phosphohydrolase, EC 3.1.3.25
   H2O + 1D-myo-inositol 4-phosphate(2-) <-> myo-inositol + phosphate  (intracellular)
   Genes: XCV2582

4. 1D-myo-Inositol 1-phosphate phosphohydrolase, EC 3.1.3.25
   H2O + 1D-myo-inositol 1-phosphate(2-) <-> myo-inositol + phosphate  (intracellular)
   Genes: XCV2582 or MetaCyc_GJF8_2660_MONOMER

5. myo-Inositol-hexakisphosphate 3-phosphohydrolase, EC 3.1.3.62, 3.1.3.8
   H2O + 1D-myo-inositol hexakisphosphate <-> 1D-myo-inositol 1,2,4,5,6-pentakisphosphate(10-) + phosphate  (intracellular)
   Genes: XCV2701

6. myo-inositol-hexakisphosphate 4-phosphohydrolase, EC 3.1.3.26, 3.1.3.62
   H2O + 1D-myo-inositol hexakisphosphate <-> 1D-myo-inositol 1,2,3,5,6-pentakisphosphate(10-) + phosphate  (intracellular)
   Genes: XCV0590 or XCV0864 or XCV4225

7. 1-Phosphatidyl-D-myo-inositol inositolphosphohydrolase, EC 3.1.4.3, 4.6.1.13
   H2O + a 1-phosphatidyl-1D-myo-inositol <-> 1,2-diacyl-sn-glycerol + 1D-myo-inositol 1-phosphate(2-)  (intracellular)
   Genes: XCV1054 or XCV3291

8. 1-Phosphatidyl-1D-myo-inositol-4,5-bisphosphate inositoltrisphosphohydrolase, EC 3.1.4.11
   H2O + 1-phosphatidyl-1D-myo-inositol 3,4-bisphosphate <-> H(+) + 1D-myo-inositol 1,4,5-trisphosphate + 1,2-diacyl-sn-glycerol  (intracellular)

9. 3-Oxopropanoate:NAD+ oxidoreductase (decarboxylating, CoA-acetylating), EC 1.2.1.-, 1.2.1.18, 1.2.1.27
   CoA + 3-oxopropanoate + NAD(+) <-> NADH(2-) + CO(2) + acetyl-CoA(4-)  (intracellular)
   Genes: XCV1363 or MetaCyc_GJF8_1403_MONOMER

10. 3-Oxopropanoate:NADP+ oxidoreductase (decarboxylating, CoA-acetylating), EC 1.2.1.-, 1.2.1.18
   CO(2) + acetyl-CoA(4-) + NADPH <-> CoA + 3-oxopropanoate + NADP(+)  (intracellular)
   Genes: XCV1363

Subsystem: Inositol phosphate metabolism